Organism: Cytobacillus kochii. Proteins placed by automatic annotation (unreviewed entries).

Member: beta-ketoacyl-[acyl-carrier-protein] synthase III (EC 2.3.1.180); branched-chain beta-ketoacyl-[acyl-carrier-protein] synthase (EC 2.3.1.300). Genes: fabH (CKF48_02155, A0A248TDD4)
  malonyl-[ACP] + acetyl-CoA + H(+) = 3-oxobutanoyl-[ACP] + CO2 + CoA [RHEA:12080]
  2-methylpropanoyl-CoA + malonyl-[ACP] + H(+) = 4-methyl-3-oxopentanoyl-[ACP] + CO2 + CoA [RHEA:42268]
  butanoyl-CoA + malonyl-[ACP] + H(+) = 3-oxohexanoyl-[ACP] + CO2 + CoA [RHEA:42248]
  3-methylbutanoyl-CoA + malonyl-[ACP] + H(+) = 5-methyl-3-oxohexanoyl-[ACP] + CO2 + CoA [RHEA:42272]
  hexanoyl-CoA + malonyl-[ACP] + H(+) = 3-oxooctanoyl-[ACP] + CO2 + CoA [RHEA:42256]
  propanoyl-CoA + malonyl-[ACP] + H(+) = 3-oxopentanoyl-[ACP] + CO2 + CoA [RHEA:42244]
  (2S)-2-methylbutanoyl-CoA + malonyl-[ACP] + H(+) = (4S)-4-methyl-3-oxohexanoyl-[ACP] + CO2 + CoA [RHEA:42276]
  pentanoyl-CoA + malonyl-[ACP] + H(+) = 3-oxoheptanoyl-[ACP] + CO2 + CoA [RHEA:42252]
  heptanoyl-CoA + malonyl-[ACP] + H(+) = 3-oxononanoyl-[ACP] + CO2 + CoA [RHEA:42260]
Member: 3-oxoacyl-[acyl-carrier-protein] reductase (EC 1.1.1.100). Genes: CKF48_00770 (A0A248TCQ4)
  a (3R)-hydroxyacyl-[ACP] + NADP(+) = a 3-oxoacyl-[ACP] + NADPH + H(+) [RHEA:17397]
Member: beta-ketoacyl-[acyl-carrier-protein] synthase I (EC 2.3.1.41); beta-ketoacyl-[acyl-carrier-protein] synthase II (EC 2.3.1.179). Genes: fabF (CKF48_02150, A0A248TDH3), fabF (CKF48_11840, A0A248TIA2)
  a fatty acyl-[ACP] + malonyl-[ACP] + H(+) = a 3-oxoacyl-[ACP] + holo-[ACP] + CO2 [RHEA:22836]
  (9Z)-hexadecenoyl-[ACP] + malonyl-[ACP] + H(+) = 3-oxo-(11Z)-octadecenoyl-[ACP] + holo-[ACP] + CO2 [RHEA:55040]
Other members. Genes: acpP (CKF48_00765, A0A248TCU1), accB (CKF48_18135, A0A248TLH4)

Pathway: fatty acid biosynthesis (lipid metabolism) in Cytobacillus kochii.
